N-acetylmuramate degradation in Pedobacter steynii

Class: Amino-sugar metabolism. Proteins placed by automatic annotation (unreviewed entries).

Member: N-acetylmuramic acid 6-phosphate etherase (EC 4.2.1.126). Genes: murQ (BFS30_07320, A0A1D7QE68), murQ (SAMN05421820_105289, A0A1G9WVX2)
  N-acetyl-D-muramate 6-phosphate + H2O = N-acetyl-D-glucosamine 6-phosphate + (R)-lactate [RHEA:26410]
